One subsystem of EMBL GEMs Mycobacterium kansasii ATCC 12478, a genome-scale metabolic model of Mycobacterium kansasii ATCC 12478: 9 reactions and 12 genes.
The model file names no subsystems; reactions are grouped by the subsystem or pathway that their identifiers have in BiGG, VMH, KEGG or MetaCyc, so a group may be only a fragment of its pathway.

reaction | equation | compartment | EC | gene rule | PMID
BMNMSHS | Mycothiol (reduced) + Bimane → 2 H+ + Bimane conjugated mycothiol (mtb) | cytosol | - | - | -
Cys-1D-myo-inositol 2-deoxy-D-glucopyranoside synthase | ATP + L-Cysteine + 1D-myo-inositol 2-deoxy-D-glucopyranoside → AMP + 2 H+ + Diphosphate + Cys-1D-myo-inositol 2-deoxy-D-glucopyranoside | cytosol | - | mshC | -
CYTBD2 | 2 H+ [cytosol] + Menaquinol 8 [cytosol] + 0.5 O2 [cytosol] → H2O [cytosol] + Menaquinone 8 [cytosol] + 2 H+ [extracellular space] | several | - | cydC and cydB and MKAN_RS26710 and WP_080674165.1 | -
MYCTR | NADP+ + 2 Mycothiol (reduced) ⇌ H+ + NADPH + Mycothiol (oxidized - dimer) | cytosol | - | mtr | -
MYCTR2 | Oxidized glutathione + 2 Mycothiol (reduced) ⇌ 2 Reduced glutathione + Mycothiol (oxidized - dimer) | cytosol | - | mtr | -
Peroxidase (multiple substrates) | Hydrogen peroxide + Methanol → Formaldehyde + 2 H2O | cytosol | 1.11.1.7 | katG | -
Aldehyde dehydrogenase  formaldehyde  NAD | Formaldehyde + H2O + NAD+ → Formate + 2 H+ + NADH | cytosol | 1.2.1.46 | MKAN_RS00810 or MKAN_RS03315 or MKAN_RS22135 or MKAN_RS21800 | -
FORMCOAL | ATP + CoA + Formate → AMP + Formyl-CoA + Diphosphate | cytosol | - | - | -
Formyl coa hydrolase | Formyl-CoA + H2O → CoA + Formate + H+ | cytosol | 3.1.2.10 | tesB | -

Subsystem: Redox Metabolism